Organism: Mus musculus (translated from human by orthology)

Regulation collected from pathway and interaction resources:
Pdgfrb (Platelet-derived growth factor receptor beta) acts on [this gene product] [HPRD, PhosphoPoint, SPIKE; PMID 16189514, 16713569]
Signalling regulators without a cited paper, each acts on [this gene product]: Fes [PhosphoPoint]
Binding partners, no direction known: Adamtsl4 [HPRD, SPIKE; PMID 16189514, 16713569]; Atg12 [HPRD, SPIKE; PMID 16189514, 16713569]; Atn1 [HPRD, SPIKE; PMID 16713569]; Bahd1 [HPRD, SPIKE; PMID 16189514, 16713569]; Bex1 [HPRD, SPIKE; PMID 16189514, 16713569]; Bex2 [HPRD, SPIKE; PMID 16189514, 16713569]; Cbx2 [HPRD, SPIKE; PMID 16189514, 16713569]; Ccdc116 [HPRD, SPIKE; PMID 16189514, 17145710]; Ccdc185 [HPRD, SPIKE; PMID 16189514]; Ccnk [HPRD, SPIKE; PMID 16189514, 16713569]; Cdc42ep1 [HPRD, SPIKE; PMID 16189514, 16713569]; Chic2 [HPRD, SPIKE; PMID 16189514, 16713569]; Cnnm3 [HPRD, SPIKE; PMID 16189514, 16713569]; Col8a1 [HPRD, SPIKE; PMID 16189514, 16713569]; Crct1 [HuRI, IntAct; PMID 25416956, 31515488, 32296183]; Creb5 [HuRI, IntAct; PMID 25416956, 32296183]; Cry1 [HPRD, SPIKE; PMID 16189514, 16713569]; Eif4e2 [HPRD, SPIKE; PMID 16189514, 16713569]; Fam107a [HPRD, SPIKE; PMID 16189514, 17145710]; Fam76b [HPRD, SPIKE; PMID 16189514]; Fbxl18 [HPRD, SPIKE; PMID 16189514, 16713569]; Fbxw5 [HPRD, SPIKE; PMID 16189514, 16713569]; Glrx3 [HPRD, HuRI, IntAct, SPIKE; PMID 16189514, 25416956, 32296183, 16713569]; Gm38119 [HuRI, IntAct; PMID 25416956, 29892012, 32296183]; Gprin2 [HPRD, SPIKE; PMID 16189514, 16713569]; Grap2 [HPRD, SPIKE; PMID 16189514, 16713569]; Hhex [HPRD, SPIKE; PMID 16189514, 16713569]; Hoxa1 [HPRD, HuRI, IntAct, SPIKE; PMID 16189514, 25416956, 32296183, 16713569]; Hoxb9 [HPRD, SPIKE; PMID 16189514, 16713569]; Ilf3 [HPRD, SPIKE; PMID 16189514, 16713569]
Binding partners, no direction known: Krtap10-10 [HuRI, IntAct; PMID 25416956, 32296183]; Krtap10-20 [HuRI, IntAct; PMID 25416956, 32296183]; Krtap10-21 [HuRI, IntAct; PMID 25416956, 32296183]; Krtap10-22 [HuRI, IntAct; PMID 25416956, 32296183]; Krtap10-23 [HuRI, IntAct; PMID 25416956, 32296183]; Krtap10-24 [HuRI, IntAct; PMID 25416956, 32296183]; Krtap10-25 [HuRI, IntAct; PMID 25416956, 32296183]; Krtap10-26 [HuRI, IntAct; PMID 25416956, 32296183]; Krtap10-27 [HuRI, IntAct; PMID 25416956, 32296183]; Krtap10-28 [HuRI, IntAct; PMID 25416956, 32296183]; Krtap10-29 [HuRI, IntAct; PMID 25416956, 32296183]; Krtap10-30 [HuRI, IntAct; PMID 25416956, 32296183]; Krtap10-31 [HuRI, IntAct; PMID 25416956, 32296183]; Krtap10-32 [HuRI, IntAct; PMID 25416956, 32296183]; Krtap10-33 [HuRI, IntAct; PMID 25416956, 32296183]; Krtap10-34 [HuRI, IntAct; PMID 25416956, 32296183]; Krtap10-4 [HuRI, IntAct; PMID 25416956, 32296183]; Krtap3-2 [HPRD, SPIKE; PMID 16189514, 16713569]; Krtap5-20 [HuRI, IntAct; PMID 25416956, 32296183]; Krtap5-21 [HuRI, IntAct; PMID 25416956, 32296183]; Krtap5-24 [HuRI, IntAct; PMID 25416956, 32296183]; Krtap5-25 [HuRI, IntAct; PMID 25416956, 32296183]; Krtap5-4 [HuRI, IntAct; PMID 25416956, 32296183]; Krtap5-5 [HuRI, IntAct; PMID 25416956, 32296183]; Krtap9-1 [HuRI, IntAct; PMID 25416956, 32296183]; Krtap9-20 [HuRI, IntAct; PMID 25416956, 32296183]; Krtap9-21 [HuRI, IntAct; PMID 25416956, 32296183]; Krtap9-22 [HuRI, IntAct; PMID 25416956, 32296183]; Lce1a1 [HuRI, IntAct; PMID 25416956, 29892012, 32296183]; Lce1a2 [HuRI, IntAct; PMID 25416956, 29892012, 32296183]
Binding partners, no direction known: Lce1b [HuRI, IntAct; PMID 25416956, 29892012, 32296183]; Lce1c [HuRI, IntAct; PMID 25416956, 29892012, 32296183]; Lce1d [HuRI, IntAct; PMID 25416956, 29892012, 32296183]; Lce1e [HuRI, IntAct; PMID 25416956, 29892012, 32296183]; Lce1f [HuRI, IntAct; PMID 25416956, 29892012, 32296183]; Lce1g [HuRI, IntAct; PMID 25416956, 29892012, 32296183]; Lce1i [HuRI, IntAct; PMID 25416956, 29892012, 32296183]; Lce1k [HuRI, IntAct; PMID 25416956, 29892012, 32296183]; Lce1l [HuRI, IntAct; PMID 25416956, 29892012, 32296183]; Lce3a [HuRI, IntAct; PMID 25416956, 32296183]; Lce3b [HuRI, IntAct; PMID 25416956, 32296183]; Lce3c [HuRI, IntAct; PMID 25416956, 32296183]; Lce3d [HuRI, IntAct; PMID 25416956, 32296183]; Lce3e [HuRI, IntAct; PMID 25416956, 32296183]; Lce3f [HuRI, IntAct; PMID 25416956, 32296183]; Lnx1 [HPRD, SPIKE; PMID 16189514, 16713569]; Mapkbp1 [HuRI, IntAct; PMID 25416956, 32296183]; Meox2 [HPRD, HuRI, SPIKE; PMID 16189514, 16713569]; Mrpl4 [HPRD, SPIKE; PMID 16189514, 16713569]; Npdc1 [HPRD, SPIKE; PMID 16189514, 16713569]; Nudt18 [HPRD, SPIKE; PMID 16189514, 17145710]; Nufip2 [HuRI, IntAct; PMID 25416956, 32296183]; Otx1 [HPRD, HuRI, IntAct, SPIKE; PMID 16189514, 25416956, 32296183, 16713569]; Pfkl [HPRD, SPIKE; PMID 16189514, 16713569]; Phlda1 [HPRD, SPIKE; PMID 16189514, 16713569]; Plscr1 [HPRD, SPIKE; PMID 16189514, 16713569]; Pnkp [HPRD, SPIKE; PMID 16189514, 16713569]; Prr13 [HPRD, SPIKE; PMID 16189514, 17145710]; Qprt [HPRD, SPIKE; PMID 16189514, 16713569]; Rere [HPRD, SPIKE; PMID 16713569]
Binding partners, no direction known: Rps28 [HPRD, SPIKE; PMID 16189514, 16713569]; Slc25a10 [HPRD, SPIKE; PMID 16189514, 16713569]; Smcp [HPRD, HuRI, IntAct, SPIKE; PMID 16189514, 25416956, 32296183, 16713569]; Spg7 [HPRD, SPIKE; PMID 16189514, 16713569]; Spry2 [HPRD, IntAct, SPIKE; PMID 16189514, 25416956, 16713569]; Tap1 [HPRD, SPIKE; PMID 16189514, 16713569]; Thap7 [HPRD, SPIKE; PMID 16189514, 16713569]; Top3b [HPRD, SPIKE; PMID 16189514, 16713569]; Zbtb16 [HPRD, SPIKE; PMID 16189514, 16713569]; Zfp408 [HPRD, SPIKE; PMID 16189514, 16713569]; Zfp638 [HPRD, SPIKE; PMID 16189514, 16713569]; Zfp764 [HPRD, SPIKE; PMID 16189514, 17145710]; Zfp764l1 [HPRD, SPIKE; PMID 16189514, 17145710]; Znf250 [HPRD, SPIKE; PMID 16189514, 16713569]; Znf426 [HPRD, SPIKE; PMID 16189514, 16713569]; Znf655 [HPRD, SPIKE; PMID 16189514, 16713569]

Target: Krtap4-2
Identifier: B1AQ85